Myo-inositol biosynthesis in Anthoscopus minutus

Class: Polyol metabolism. Proteins placed by automatic annotation (unreviewed entries).

Sub-pathway: myo-inositol from D-glucose 6-phosphate
Step 1 of 2: inositol-3-phosphate synthase (EC 5.5.1.4). Genes: Isyna1a (ANTMIN_R14199, A0A7L2E0P9)
  D-glucose 6-phosphate = 1D-myo-inositol 3-phosphate [RHEA:10716]
Step 2 of 2: inositol-phosphate phosphatase (EC 3.1.3.25). Genes: Impa2 (ANTMIN_R10280, A0A7L2EQ02)
  a myo-inositol phosphate + H2O = myo-inositol + phosphate [RHEA:24056]

Not placed at a step:
Other members. Genes: Impa1 (ANTMIN_R10444, A0A7L2DWD5)
